EMBL GEMs Chloroflexus aggregans DSM 9485: Valine, leucine and isoleucine degradation
Organism: Chloroflexus aggregans DSM 9485
6 reactions and 7 genes.
The model file names no subsystems; reactions are grouped by the subsystem or pathway that their identifiers have in BiGG, VMH, KEGG or MetaCyc, so a group may be only a fragment of its pathway.

- H2O + 2-Methylprop-2-enoyl-CoA => (S)-3-Hydroxyisobutyryl-CoA in the cytosol. 3-hydroxyacyl-CoA dehydratase (3-hydroxyisobutyryl-CoA) (mitochondria) (EC 4.2.1.17), no gene assigned.
- H2O + Trans-2-Methylbut-2-enoyl-CoA <=> (S)-3-Hydroxy-2-methylbutyryl-CoA in the cytosol. 2 Methylprop 2 enoyl CoA  2 Methylbut 2 enoyl CoA (EC 4.2.1.17), no gene assigned.
- NAD+ + (S)-3-Hydroxy-2-methylbutyryl-CoA <=> H+ + NADH + 2-Methyl-3-acetoacetyl-CoA in the cytosol. 3 hydroxyacyl CoA dehydrogenase  2 Methylacetoacetyl CoA (EC 1.1.1.35), encoded by WP_012615659.1.
- CoA + 2-Methyl-3-acetoacetyl-CoA => Acetyl-CoA + Propanoyl-CoA in the cytosol. 2-Methylacetyl-CoA thiolase (EC 2.3.1.9), encoded by WP_012615660.1 or WP_015941196.1.
- 3-Methyl-2-oxobutanoate + CoA + NAD+ => CO2 + NADH + Isobutyryl-CoA in the cytosol. 2-oxoisovalerate dehydrogenase (acylating; 3-methyl-2-oxobutanoate) (EC 1.2.1.25), encoded by WP_012615887.1 and WP_012616402.1 and WP_015942447.1 and WP_015942448.1.
- (S)-3-Methyl-2-oxopentanoate + CoA + NAD+ => CO2 + NADH + 2-Methylbutanoyl-CoA in the cytosol. 2-oxoisovalerate dehydrogenase (acylating; 3-methyl-2-oxopentanoate) (EC 1.2.1.25), encoded by WP_012615887.1 and WP_012616402.1 and WP_015942447.1 and WP_015942448.1.